Cell cycle organisation > DNA replication > preinitiation > origin recognition complex > component ORC3
Hordeum vulgare, MapMan bin assignment (PLAZA 5.0)

Identifier: 13.2.1.1.3
Parent bin: Cell cycle organisation > DNA replication > preinitiation > origin recognition complex

Genes assigned to this bin (1):
- Horvu_MOREX_2H01G196700
